H. pylori 26695 O-antigen biosynthesis in Aureococcus anophagefferens
Subsystem of phaeogem Aureococcus anophagefferens, a genome-scale metabolic model of Aureococcus anophagefferens. It holds 3 reactions and 1 gene.

- UDP-α-D-galactose + α-D-GlcNAc-(1→2)-[α-D,D-Hep-(1→3)]3-α-D-Glu-(1→3)-[α-D-Glu-(1→6)]3-α-D,D-Hep-(1→3)-β-L-Fuc-(1→3)-α-D-GlcNAc-diphospho-ditrans,octacis-undecaprenol -> β-D-Gal-(1→4)-α-D-GlcNAc-(1→2)-[α-D,D-Hep-(1→3)]3-α-D-Glu-(1→3)-[α-D-Glu-(1→6)]3-α-D,D-Hep-(1→3)-β-L-Fuc-(1→3)-α-D-GlcNAc-diphospho-ditrans,octacis-undecaprenol + H+ + UDP in the cytosol. RXN2DNV-27, encoded by EGB03275.
- UDP-α-D-galactose + α-D-GlcNAc-(1→2)-β-D-Gal-(1→4)-[α-L-Fuc-(1→3)]-α-D-GlcNAc-(1→2)-[α-D,D-Hep-(1→3)]3-α-D-Glu-(1→3)-[α-D-Glu-(1→6)]3-α-D,D-Hep-(1→3)-β-L-Fuc-(1→3)-α-D-GlcNAc-diphospho-ditrans,octacis-undecaprenol -> β-D-Gal-(1→4)-α-D-GlcNAc-(1→2)-β-D-Gal-(1→4)-[α-L-Fuc-(1→3)]-α-D-GlcNAc-(1→2)-[α-D,D-Hep-(1→3)]3-α-D-Glu-(1→3)-[α-D-Glu-(1→6)]3-α-D,D-Hep-(1→3)-β-L-Fuc-(1→3)-α-D-GlcNAc-diphospho-ditrans,octacis-undecaprenol + H+ + UDP in the cytosol. RXN2DNV-30, encoded by EGB03275.
- UDP-α-D-galactose + β-D-GlcNAc-(1→3)-{β-D-Gal-(1→4)-[α-L-Fuc-(1→3)]-α-D-GlcNAc-(1→2)}2-[α-D,D-Hep-(1→3)]3-α-D-Glu-(1→3)-[α-D-Glu-(1→6)]3-α-D,D-Hep-(1→3)-β-L-Fuc-(1→3)-α-D-GlcNAc-diphospho-ditrans,octacis-undecaprenol -> β-D-Gal-(1→4)-β-D-GlcNAc-(1→3)-{β-D-Gal-(1→4)-[α-L-Fuc-(1→3)]-α-D-GlcNAc-(1→2)}2-[α-D,D-Hep-(1→3)]3-α-D-Glu-(1→3)-[α-D-Glu-(1→6)]3-α-D,D-Hep-(1→3)-β-L-Fuc-(1→3)-α-D-GlcNAc-diphospho-ditrans,octacis-undecaprenol + H+ + UDP in the cytosol. RXN2DNV-33, encoded by EGB03275.